Tryptophan metabolism in Cenarchaeum symbiosum (strain A)
Subsystem of Path2Models BMID000000141317, a genome-scale metabolic model of Cenarchaeum symbiosum (strain A). It holds 3 reactions and 3 genes.
The model assigns no subsystems; reactions are grouped by the KEGG pathway of their KEGG reaction, so a group may be only a fragment of its pathway. Arrows are two-way because the pipeline did not curate directions.

1. Acetyl-CoA:acetyl-CoA C-acetyltransferase (MNXR341_i), EC 2.3.1.16, 2.3.1.9
   CoA + acetoacetyl-CoA(4-) ⇌ 2 acetyl-CoA(4-)  (intracellular)
   Genes: CENSYa_1780

2. (S)-3-Hydroxybutanoyl-CoA hydro-lyase (MNXR1863_i), EC 4.2.1.-, 4.2.1.116, 4.2.1.17, 4.2.1.55
   H2O + crotonoyl-CoA(4-) ⇌ (S)-3-hydroxybutanoyl-CoA(4-)  (intracellular)
   Genes: CENSYa_0166 or CENSYa_0413

3. (S)-3-Hydroxybutanoyl-CoA:NAD+ oxidoreductase (MNXR2899_i), EC 1.1.1.157, 1.1.1.211, 1.1.1.35
   H(+) + NADH(2-) + acetoacetyl-CoA(4-) ⇌ (S)-3-hydroxybutanoyl-CoA(4-) + NAD(+)  (intracellular)
   Genes: CENSYa_0413